KDO(2)-lipid A biosynthesis in Mangrovibacter phragmitis

Class: Glycolipid biosynthesis. Proteins placed by automatic annotation (unreviewed entries).

Sub-pathway: KDO(2)-lipid A from CMP-3-deoxy-D-manno-octulosonate and lipid IV(A)
Step 3 of 4: Kdo2-lipid IVA acyltransferase (EC 2.3.1.241). Genes: lpxL (A9B99_17715, A0A1B7KY93)
  an alpha-Kdo-(2->4)-alpha-Kdo-(2->6)-lipid IVA + a fatty acyl-[ACP] = an alpha-Kdo-(2->4)-alpha-Kdo-(2->6)-(acyl)-lipid IVA + holo-[ACP] [RHEA:69396]
Step 4 of 4: acyl-Kdo2-lipid IVA acyltransferase (EC 2.3.1.243). Genes: lpxM (A9B99_02195, A0A1B7L852)
  an alpha-Kdo-(2->4)-alpha-Kdo-(2->6)-(acyl)-lipid IVA + a fatty acyl-[ACP] = an alpha-Kdo-(2->4)-alpha-Kdo-(2->6)-lipid A + holo-[ACP] [RHEA:69400]

Not placed at a step:
Other members. Genes: acpP (A9B99_17525, A0A1B7KY29)
